Organism: Homo sapiens
Evidence: text mining, prediction, high-throughput screens or automatic expansion of pathway diagrams; not curated as such by hand

Text-mined or predicted regulation:
1. Transcription factors without a cited paper, each regulates transcription of [this gene product]: CTCF, EGR1, ETS1, FOS, TFAP2C [PAZAR, DoRothEA confidence D]; E2F4 [ARACNe-GTEx, PAZAR, DoRothEA confidence D]; MYC, PAX5 [ENCODE-proximal]

Target: PYCR3
Identifier: Q53H96
Protein name: Pyrroline-5-carboxylate reductase 3